(R)-mevalonate biosynthesis in Puccinia graminis f. sp. tritici

Class: Metabolic intermediate biosynthesis. Proteins placed by automatic annotation (unreviewed entries).

Sub-pathway: (R)-mevalonate from acetyl-CoA
Step 3 of 3: hydroxymethylglutaryl-CoA reductase (NADPH) (EC 1.1.1.34). Genes: HMG1_1 (PGT21_023103, A0A5B0LL11), HMG1_2 (PGT21_024225, A0A5B0NDT9)
  (R)-mevalonate + 2 NADP(+) + CoA = (3S)-3-hydroxy-3-methylglutaryl-CoA + 2 NADPH + 2 H(+) [RHEA:15989]
